EMBL GEMs Noviherbaspirillum denitrificans TSA40, a genome-scale metabolic model of Noviherbaspirillum denitrificans TSA40: subsystems with one or two reactions
The model file names no subsystems; reactions are grouped by the subsystem or pathway that their identifiers have in BiGG, VMH, KEGG or MetaCyc, so a group may be only a fragment of its pathway.

1. 3-oxoadipyl-CoA thiolase, EC 2.3.1.174
   CoA + 3-Oxoadipyl-CoA → Acetyl-CoA + Succinyl-CoA  (cytosol)
   Genes: WP_088706458.1 or WP_088708487.1 or WP_088709320.1 or WP_088710688.1
Subsystem: Benzoate degradation

1. 4-Aminobutyraldehyde:NAD+ oxidoreductase, EC 1.2.1.3
   4-Aminobutanal + H2O + NADP+ → 4-Aminobutanoate + 2 H+ + NADPH  (cytosol)
   Genes: WP_088707104.1 or WP_088707562.1
Subsystem: Urea cycle and metabolism of amino groups

1. Acetolactate decarboxylase, EC 4.1.1.5
   (S)-2-Acetolactate + H+ → CO2 + R Acetoin  (cytosol)
Subsystem: Carbohydrate Metabolism

1. Acetyl-CoA synthase (propionate), EC 6.2.1.17
   ATP + CoA + Propionate (n-C3:0) → AMP + Propanoyl-CoA + Diphosphate  (cytosol)
   Genes: WP_088706888.1 or WP_088708395.1 or WP_088709925.1
2. (S)-Methylmalonate semialdehyde:NAD+ oxidoreductase (CoA-propanoylating), EC 1.2.1.27
   CoA + NAD+ + (S)-Methylmalonate semialdehyde → CO2 + NADH + Propanoyl-CoA  (cytosol)
   Genes: WP_088706641.1 or WP_088708232.1 or WP_088708435.1
Subsystem: Propanoate metabolism

1. Acylphosphatase (2), EC 3.6.1.7
   Acetyl phosphate + H2O → Acetate + H+ + Phosphate  (cytosol)
   Genes: WP_088709170.1
Subsystem: Pyruvate Met

1. Adenosine kinase
   Adenosine + GTP → AMP + GDP + H+  (cytosol)
   Genes: WP_088705964.1
2. Adenosine kinase
   Adenosine + DGTP → AMP + DGDP + H+  (cytosol)
   Genes: WP_088705964.1
Subsystem: Purine synthesis

1. 4 amino 5 hydroxymethyl 2 methylpyrimidine synthetase
   5-amino-1-(5-phospho-D-ribosyl)imidazole + H2O → 4-Amino-5-hydroxymethyl-2-methylpyrimidine + Glycolaldehyde + 0.5 O2 + Phosphate  (cytosol)
Subsystem: Coenzymes and prosthetic groups

1. Phosphoribosylaminoimidazole carboxylase  ATP dependent
   5-amino-1-(5-phospho-D-ribosyl)imidazole + ATP + CO2 + H2O → 5-amino-1-(5-phospho-D-ribosyl)imidazole-4-carboxylate + ADP + 2 H+ + Phosphate  (cytosol)
   Genes: WP_088709408.1 and WP_088709409.1
Subsystem: Purine metabolism (De novo)

1. Phosphoribosylaminoimidazole carboxylase, EC 4.1.1.21
   5-amino-1-(5-phospho-D-ribosyl)imidazole + CO2 ⇌ 5-amino-1-(5-phospho-D-ribosyl)imidazole-4-carboxylate + H+  (cytosol)
   Genes: WP_088709408.1 and WP_088709409.1
Subsystem: IMP Biosynthesis

1. D-alanine transaminase, EC 2.6.1.21
   2-Oxoglutarate + D-Alanine ⇌ D-Glutamate + Pyruvate  (cytosol)
   Genes: WP_088706338.1
Subsystem: Stickland Reaction

1. Alcohol dehydrogenase  glycerol  NADP, EC 1.1.1.72
   D-Glyceraldehyde + H+ + NADPH → Glycerol + NADP+  (cytosol)
   Genes: WP_088710722.1
2. D-Glyceraldehyde dehydrogenase, EC 1.2.1.3
   D-Glyceraldehyde + H2O + NAD+ → (R)-Glycerate + 2 H+ + NADH  (cytosol)
   Genes: WP_088706459.1 or WP_088707104.1 or WP_088707562.1
Subsystem: Glycerolipid metabolism

1. Aldehyde dehydrogenase  formaldehyde  NAD, EC 1.2.1.46
   Formaldehyde + H2O + NAD+ → Formate + 2 H+ + NADH  (cytosol)
   Genes: WP_088706401.1 or WP_088706459.1
Subsystem: Redox Metabolism

1. Betaine-aldehyde dehydrogenase, EC 1.2.1.8
   Betaine aldehyde + H2O + NAD+ → Glycine betaine + 2 H+ + NADH  (cytosol)
   Genes: WP_088706459.1
Subsystem: Glycine, serine and threonine metabolism

1. Betaine-aldehyde dehydrogenase, EC 1.2.1.8
   Betaine aldehyde + H2O + NADP+ → Glycine betaine + 2 H+ + NADPH  (cytosol)
   Genes: WP_088706459.1
2. CHOLINE-SULFATASE-RXN, EC 3.1.6.6
   H2O + Choline sulfate → Choline + H+ + Sulfate  (cytosol)
Subsystem: Alternate Carbon and Nitrogen source, Amines and Polyamines Metabolism

1. Choline dehydrogenase  FAD dependent, EC 1.1.99.1
   Choline + FAD → Betaine aldehyde + FADH2  (cytosol)
   Genes: WP_088710615.1
Subsystem: Other function

1. Choline sulfate ABC transporter
   ATP [cytosol] + H2O [cytosol] + Choline sulfate [periplasm] → ADP [cytosol] + H+ [cytosol] + Phosphate [cytosol] + Choline sulfate [cytosol]
2. Urea transport via ABC system (periplasm)
   ATP [cytosol] + H2O [cytosol] + Urea [periplasm] → ADP [cytosol] + H+ [cytosol] + Phosphate [cytosol] + Urea [cytosol]
   Genes: WP_088708379.1 and WP_088708380.1 and WP_088708381.1 and WP_088710044.1 and WP_088710118.1
Subsystem: Transport, ABC system

1. Cyanate transport via proton symport
   Cyanate [extracellular space] + H+ [extracellular space] → Cyanate [cytosol] + H+ [cytosol]
2. D-glucarate transport via proton symport, reversible
   D-Glucarate [extracellular space] + H+ [extracellular space] ⇌ D-Glucarate [cytosol] + H+ [cytosol]
Subsystem: Putative Transporters

1. Cyanophycinase
   2 H2O + Cyanophycin (multi-Larginyl-poli [L--aspartic acid]) polimer (n+2) → L-Arginine + L-Aspartate + Cyanophycin (multi-Larginyl-poli [L--aspartic acid]) polimer (n)  (cytosol)
2. Cyanophycin sinthetase
   L-Arginine + L-Aspartate + 2 ATP + Cyanophycin (multi-Larginyl-poli [L--aspartic acid]) polimer (n) → 2 ADP + 2 H+ + 2 Phosphate + Cyanophycin (multi-Larginyl-poli [L--aspartic acid]) polimer (n+2)  (cytosol)
   Genes: WP_088706851.1
Subsystem: cyanophycin metabolism

1. Menauinol oxidase  72 protons
   4 H+ [cytosol] + 0.5 O2 [cytosol] + Menaquinol 7 [cytosol] → H2O [cytosol] + 4 H+ [extracellular space] + Menaquinone 7 [cytosol]
2. FMN reductase  NADPH dependent
   FMN + H+ + NADPH → NADP+ + Flavin mononucleotide reduced  (cytosol)
Subsystem: Membrane bioenergetics

1. Deoxyadenosine kinase, EC 2.7.1.76
   ATP + Deoxyadenosine → ADP + DAMP + H+  (cytosol)
2. Deoxyguanosine kinase, EC 2.7.1.113, 2.7.1.145, 2.7.1.74
   ATP + Deoxyguanosine → ADP + DGMP + H+  (cytosol)
Subsystem: Purine metabolism

1. Dihydroneopterin aldolase
   Dihydroneopterin → Glycolaldehyde + 2 Amino 4 hydroxy 6 hydroxymethyl 7 8 dihydropteridine  (cytosol)
2. Dihydropteroate synthase
   4-Aminobenzoate + 2 Amino 4 hydroxy 6 hydroxymethyl 7 8 dihydropteridine → Dihydropteroate + H2O  (cytosol)
   Genes: WP_088705869.1
Subsystem: Folate biosynthesis

1. GTP cyclohydrolase II
   GTP + 3 H2O → Formate + 2 H+ + Diphosphate + 2 5 Diamino 6 hydroxy 4 5 phosphoribosylamino pyrimidine  (cytosol)
   Genes: WP_088706468.1 or WP_088709295.1
2. Diaminohydroxyphosphoribosylaminopyrimidine deaminase
   H+ + H2O + 2 5 Diamino 6 hydroxy 4 5 phosphoribosylamino pyrimidine → 5-Amino-6-(5'-phosphoribosylamino)uracil + Ammonium  (cytosol)
   Genes: WP_088709293.1
Subsystem: Riboflavin metabolism

1. Deoxyinosine kinase
   ATP + Deoxyinosine → ADP + DIMP  (cytosol)
2. Uricase, EC 1.7.3.3
   2 H2O + O2 + Urate → Allantoin + CO2 + Hydrogen peroxide  (cytosol)
   Genes: WP_088708124.1 or WP_088708656.1
Subsystem: Nucleotides and nucleic acids

1. D Fructose 1 phosphate D glyceraldehyde 3 phosphate lyase, EC 4.1.2.13
   D-Fructose 1-phosphate ⇌ Dihydroxyacetone phosphate + D-Glyceraldehyde  (cytosol)
   Genes: WP_088709411.1
Subsystem: Fructose and mannose metabolism

1. Formate dehydrogenase, EC 1.2.1.2
   Formate + NAD+ → CO2 + NADH  (cytosol)
   Genes: (WP_088708197.1 and WP_088708752.1) or (WP_088707209.1 and WP_088707211.1 and WP_088707212.1) or (WP_088707185.1 and WP_088707187.1 and WP_088709697.1 and WP_088709806.1)
Subsystem: Methane metabolism

1. Fe (III) Reductase: G sulfurreducens
   Fe3+ + Outer Membrane Cytochrome c reduced (high potential) → Fe2+ + Outer Membrane Cytochrome c type oxidized (high potential)  (extracellular space)
   Genes: WP_088710454.1
Subsystem: Metal Respiration

1. Ferredoxin---NADP+ reductase, EC 1.18.1.2
   H+ + NADP+ + 2 Reduced ferredoxin ⇌ NADPH + 2 Oxidized ferredoxin  (cytosol)
Subsystem: Photosynthesis

1. GADktpp, EC 1.1.99.3
   FAD [cytosol] + D-Gluconate [periplasm] ⇌ FADH2 [cytosol] + 2-Dehydro-D-gluconate [periplasm]
   Genes: WP_088707792.1 and WP_088708702.1
Subsystem: Glycolysis

1. GGLUCT2
   5 L Glutamyl L alanine → L-Alanine + 5-Oxoproline  (cytosol)
Subsystem: Membrane Metabolism

1. Glyoxalase I; Ni-dependent, EC 4.4.1.5
   (R)-S-Lactoylglutathione ⇌ Reduced glutathione + Methylglyoxal  (cytosol)
   Genes: WP_088708830.1
Subsystem: Calvin cycle/Pentose phosphate pathway

1. Glutathione peridoxase, EC 1.11.1.9
   2 Reduced glutathione + Hydrogen peroxide → Oxidized glutathione + 2 H2O  (cytosol)
   Genes: WP_088707127.1 or WP_088707659.1
2. 5-Oxoproline amidohydrolase (ATP-hydrolysing) (ir), EC 3.5.2.9
   ATP + 2 H2O + 5-Oxoproline → ADP + L-Glutamate + H+ + Phosphate  (cytosol)
   Genes: WP_088709915.1
Subsystem: Glutathione metabolism

1. Hydroxymethylglutaryl-CoA lyase, EC 4.1.3.4
   Hydroxymethylglutaryl CoA → Acetoacetate + Acetyl-CoA  (cytosol)
   Genes: WP_088708288.1
Subsystem: Terpenoid backbone biosynthesis

1. Isocitrate dehydrogenase (NAD), EC 1.1.1.41
   Isocitrate + NAD+ ⇌ 2-Oxoglutarate + CO2 + NADH  (cytosol)
   Genes: WP_088708302.1
Subsystem: Citrate cycle (TCA cycle)

1. Potassium transport out via proton antiport
   Potassium [cytosol] + H+ [extracellular space] → H+ [cytosol] + Potassium [extracellular space]
   Genes: WP_088706496.1 or WP_088710738.1 or WP_088710739.1
Subsystem: Channel-type facilitator

1. Laminarinase (extracellular)
   14 H2O + Laminarin (n=30 repeat units, beta -1,3 glc) → 15 Laminaribiose  (extracellular space)
   Genes: WP_088709812.1
Subsystem: Laminarine Metabolism

1. Alpha glucosidase, EC 3.2.1.20
   H2O + Maltose → 2 D-Glucose  (cytosol)
   Genes: WP_088708580.1
Subsystem: Starch and sucrose metabolism

1. 5-Methylcytosine aminohydrolase, EC 3.5.4.1
   H+ + H2O + 5-Methylcytosine ⇌ Ammonium + Thymine  (cytosol)
   Genes: WP_088708984.1
Subsystem: Nucleotide Metabolism

1. 2C-methyl-D-erythritol 2,4 cyclodiphosphate dehydratase
   2-C-methyl-D-erythritol 2,4-cyclodiphosphate + H+ → 1-hydroxy-2-methyl-2-(E)-butenyl 4-diphosphate + H2O  (cytosol)
   Genes: WP_088707740.1
Subsystem: Polyprenyl Metabolism

1. Myo Inositol 1 phosphate synthase, EC 5.5.1.4
   D-Glucose 6-phosphate → 1D-myo-Inositol 1-phosphate  (cytosol)
Subsystem: Inositol phosphate metabolism

1. Methylmalonate-semialdehyde dehydrogenase (malonic semialdehyde), EC 1.2.1.27
   CoA + Malonate semialdehyde + NAD+ → Acetyl-CoA + CO2 + NADH  (cytosol)
   Genes: WP_088708435.1
Subsystem: Inositol Metabolism

1. Nucleoside-triphosphatase (ATP), EC 3.6.4.9
   ATP + H2O → ADP + H+ + Phosphate  (cytosol)
   Genes: WP_088705868.1 or WP_088706351.1 or WP_088706621.1 or WP_088710436.1
2. ATP maintenance requirement, EC 3.6.1.15, 3.6.1.3, 3.6.1.5
   ATP + H2O → ADP + H+ + Phosphate  (cytosol)
   Genes: none (spontaneous)
Subsystem: Biomass and maintenance functions

1. Ornithine transacetylase, EC 2.3.1.35
   N2-Acetyl-L-ornithine + L-Glutamate ⇌ N-Acetyl-L-glutamate + Ornithine  (cytosol)
   Genes: WP_088707079.1 or WP_088708751.1
Subsystem: Amino Acid Metabolism

1. Phenylacetic acid transport via outer membrane porin
   Phenylacetic acid [extracellular space] ⇌ Phenylacetic acid [periplasm]
Subsystem: Aromatic Acid Breakdown

1. Pyruvate dehydrogenase (lipoamide), EC 1.2.4.1
   H+ + Pyruvate + Lipoamide → CO2 + S-Acetyldihydrolipoamide  (cytosol)
   Genes: WP_088707244.1
2. Pyruvate dehydrogenase (dihydrolipoamide) reversible, EC 2.3.1.12
   CoA + S-Acetyldihydrolipoamide ⇌ Acetyl-CoA + Dihydrolipoamide  (cytosol)
   Genes: WP_088707243.1
Subsystem: Gluconeogenesis

1. Polyphosphate kinase
   ATP + Diphosphate → ADP + Inorganic triphosphate  (cytosol)
   Genes: WP_088707049.1 or WP_088709373.1
2. Polyphosphate kinase
   ATP + Phosphate → ADP + Diphosphate  (cytosol)
   Genes: WP_088707049.1
Subsystem: Respiration

1. D-sorbitol transport via PEP:Pyr PTS
   Phosphoenolpyruvate [cytosol] + D-Sorbitol [extracellular space] → Pyruvate [cytosol] + D-Sorbitol 6-phosphate [cytosol]
Subsystem: PEP-dependent transporter

1. Serine-pyruvate aminotransferase, EC 2.6.1.51
   Pyruvate + L-Serine ⇌ L-Alanine + Hydroxypyruvate  (cytosol)
   Genes: WP_088706580.1
Subsystem: Alanine, aspartate and glutamate metabolism

1. Succinyl-coA reductase (NADPH), EC 1.2.1.76
   H+ + NADPH + Succinyl-CoA ⇌ CoA + NADP+ + Succinic semialdehyde  (cytosol)
   Genes: WP_088708619.1
Subsystem: Oxidoreduction of electron transfer metabolites

1. Succinate transport via ABC system
   ATP [cytosol] + H2O [cytosol] + Succinate [extracellular space] → ADP [cytosol] + H+ [cytosol] + Phosphate [cytosol] + Succinate [cytosol]
   Genes: WP_088707823.1
Subsystem: SUCC transport

1. Sucrose transport in via ABC transport
   ATP [cytosol] + H2O [cytosol] + Sucrose [extracellular space] → ADP [cytosol] + H+ [cytosol] + Phosphate [cytosol] + Sucrose [cytosol]
Subsystem: SUC transport

1. Hydrogen peroxide reductase (thioredoxin), EC 1.11.1.16
   Hydrogen peroxide + Reduced thioredoxin → 2 H2O + Oxidized thioredoxin  (cytosol)
   Genes: (WP_088706569.1 and WP_088709883.1) or (WP_088707221.1 and WP_088709883.1) or (WP_088708254.1 and WP_088708341.1) or (WP_088708341.1 and WP_088709883.1)
Subsystem: Cofactor and Prosthetic Group Metabolism

1. L-threonine transport via ABC system
   ATP [cytosol] + H2O [cytosol] + L-Threonine [extracellular space] → ADP [cytosol] + H+ [cytosol] + Phosphate [cytosol] + L-Threonine [cytosol]
   Genes: WP_088707071.1 and WP_088707956.1 and WP_088710329.1 and WP_088710331.1 and WP_088710562.1
Subsystem: ATP-driven transport

1. Tryptophan transaminase, EC 2.6.1.27
   2-Oxoglutarate + L-Tryptophan ⇌ L-Glutamate + Indolepyruvate  (cytosol)
   Genes: WP_088706105.1 or WP_088706579.1 or WP_088710070.1
Subsystem: Tryptophan metabolism

1. Urease, EC 3.5.1.5
   2 H+ + H2O + Urea → CO2 + 2 Ammonium  (cytosol)
   Genes: (WP_088708383.1 and WP_088708384.1 and WP_088708385.1) or (WP_088708382.1 and WP_088708383.1 and WP_088708384.1 and WP_088708385.1 and WP_088708386.1 and WP_088708387.1 and WP_088708388.1)
Subsystem: UREA CYCLE